Organism: Mycobacterium timonense. Proteins placed by automatic annotation (unreviewed entries).

Sub-pathway: chorismate from D-erythrose 4-phosphate and phosphoenolpyruvate
Step 1 of 7: 3-deoxy-7-phosphoheptulonate synthase (EC 2.5.1.54). Genes: MTIM_11320 (A0A7I9Z302), aroG (MTIM_14220, A0A7I9Z3T0)
  D-erythrose 4-phosphate + phosphoenolpyruvate + H2O = 7-phospho-2-dehydro-3-deoxy-D-arabino-heptonate + phosphate [RHEA:14717]
Step 2 of 7: 3-dehydroquinate synthase (EC 4.2.3.4). Genes: aroB (MTIM_24990, A0A7I9Z6L9)
  7-phospho-2-dehydro-3-deoxy-D-arabino-heptonate = 3-dehydroquinate + phosphate [RHEA:21968]
Step 3 of 7: 3-dehydroquinate dehydratase (EC 4.2.1.10). Genes: aroQ (MTIM_24980, A0A7I9Z6X3)
  3-dehydroquinate = 3-dehydroshikimate + H2O [RHEA:21096]
Step 5 of 7: shikimate kinase (EC 2.7.1.71). Genes: aroK_2 (MTIM_25000, A0A7I9Z6M0)
  shikimate + ATP = 3-phosphoshikimate + ADP + H(+) [RHEA:13121]
Step 6 of 7: 3-phosphoshikimate 1-carboxyvinyltransferase (EC 2.5.1.19). Genes: aroA (MTIM_32920, A0A7I9Z914)
  3-phosphoshikimate + phosphoenolpyruvate = 5-O-(1-carboxyvinyl)-3-phosphoshikimate + phosphate [RHEA:21256]
Step 7 of 7: chorismate synthase (EC 4.2.3.5). Genes: aroC (MTIM_25010, A0A7I9Z6Z9)
  5-O-(1-carboxyvinyl)-3-phosphoshikimate = chorismate + phosphate [RHEA:21020]

Pathway: chorismate biosynthesis (metabolic intermediate biosynthesis) in Mycobacterium timonense.
